AGORA2 Bifidobacterium longum ERR2230133: Lysine metabolism
Organism: Bifidobacterium longum ERR2230133
8 reactions and 4 genes.

reaction | equation | compartment | EC | gene rule | PMID
DHDPS: dihydrodipicolinate synthase | L-Aspartate 4-semialdehyde + Pyruvate → 2,3-Dihydrodipicolinate + 2 H2O + H+ | cytosol | 4.3.3.7 | - | -
DHDPRy: dihydrodipicolinate reductase (NADPH) | 2,3-Dihydrodipicolinate + H+ + NADPH → NADP+ + 2,3,4,5-Tetrahydrodipicolinate | cytosol | 1.3.1.26 | - | -
L2A6OD2s: 2,3,4,5-Tetrahydrodipicolinate conversion to L-2-Amino-6-oxopimelate (spontaneous) | H2O + H+ + 2,3,4,5-Tetrahydrodipicolinate → L-2-Amino-6-oxopimelate | cytosol | - | - | -
L2A6ODs: L-2-Amino-6-oxopimelate conversion to 2,3,4,5-Tetrahydrodipicolinate (spontaneous) | L-2-Amino-6-oxopimelate → H2O + H+ + 2,3,4,5-Tetrahydrodipicolinate | cytosol | - | - | -
THDPS: tetrahydrodipicolinate succinylase | H2O + Succinyl-CoA + 2,3,4,5-Tetrahydrodipicolinate → CoA + N-Succinyl-2-L-amino-6-oxoheptanedioate | cytosol | 2.3.1.117 | ERR2230133.contigs.RAST.CDS.1048 | -
SDPDS: succinyl-diaminopimelate desuccinylase | H2O + N-Succinyl-LL-2,6-diaminoheptanedioate → LL-2,6-Diaminoheptanedioate + Succinate | cytosol | 3.5.1.18 | ERR2230133.contigs.RAST.CDS.703 | -
DAPE: diaminopimelate epimerase | LL-2,6-Diaminoheptanedioate ⇌ meso-2,6-Diaminoheptanedioate | cytosol | 5.1.1.7 | ERR2230133.contigs.RAST.CDS.648 | -
DAPDC: diaminopimelate decarboxylase | meso-2,6-Diaminoheptanedioate + H+ → CO2 + L-lysine | cytosol | 4.1.1.20 | ERR2230133.contigs.RAST.CDS.710 | -

Genes: ERR2230133.contigs.RAST.CDS.710, ERR2230133.contigs.RAST.CDS.648, ERR2230133.contigs.RAST.CDS.703, ERR2230133.contigs.RAST.CDS.1048